Pathway: Novobiocin biosynthesis - Agrobacterium larrymoorei
KEGG pathway alf00401
Organism: Agrobacterium larrymoorei (Prokaryotes > Bacteria > Alphaproteobacteria > Agrobacterium)
The steps and any description are KEGG's general ones. This genome's genes are matched to them by orthology.
Class: Metabolism > Biosynthesis of other secondary metabolites

Reactions
L-Tyrosine <=> 3-(4-Hydroxyphenyl)pyruvate. L-Tyrosine + 2-Oxoglutarate <=> 3-(4-Hydroxyphenyl)pyruvate + L-Glutamate (R00734, EC 2.6.1.1, 2.6.1.9). Catalysed by aspartate aminotransferase: CFBP5473_04960, CFBP5473_24710, CFBP5473_21675, CFBP5473_23540; histidinol-phosphate aminotransferase: CFBP5473_10350, CFBP5473_20045.
Prephenate => 3-(4-Hydroxyphenyl)pyruvate. Prephenate + NAD+ <=> 3-(4-Hydroxyphenyl)pyruvate + CO2 + NADH + H+ (R01728, EC 1.3.1.12). Catalysed by cyclohexadieny/prephenate dehydrogenase: CFBP5473_20040.
